Organism: Phytopseudomonas argentinensis. Proteins placed by automatic annotation (unreviewed entries).

Sub-pathway: glycolate from 2-phosphoglycolate
Step 1 of 1: phosphoglycolate phosphatase (EC 3.1.3.18). Genes: SAMN05216602_4226 (A0A1I3PDX0)
  2-phosphoglycolate + H2O = glycolate + phosphate [RHEA:14369]

Pathway: glycolate biosynthesis (organic acid metabolism) in Phytopseudomonas argentinensis.
